Riboflavin biosynthesis in Pseudoalteromonas phenolica

Class: Cofactor biosynthesis. Proteins placed by automatic annotation (unreviewed entries).

Sub-pathway: 2-hydroxy-3-oxobutyl phosphate from D-ribulose 5-phosphate
Step 1 of 1: 3,4-dihydroxy-2-butanone-4-phosphate synthase (EC 4.1.99.12). Genes: ribB (PP2015_2683, A0A0S2K5F6)
  D-ribulose 5-phosphate = (2S)-2-hydroxy-3-oxobutyl phosphate + formate + H(+) [RHEA:18457]

Sub-pathway: 5-amino-6-(D-ribitylamino)uracil from GTP
Step 1 of 4: GTP cyclohydrolase II (EC 3.5.4.25). Genes: ribA (PP2015_3478, A0A0S2K6R9)
  GTP + 4 H2O = 2,5-diamino-6-hydroxy-4-(5-phosphoribosylamino)-pyrimidine + formate + 2 phosphate + 3 H(+) [RHEA:23704]
Step 2 of 4: diaminohydroxyphosphoribosylaminopyrimidine deaminase (EC 3.5.4.26); 5-amino-6-(5-phosphoribosylamino)uracil reductase (EC 1.1.1.193). Genes: PP2015_2685 (A0A0S2K544)
  2,5-diamino-6-hydroxy-4-(5-phosphoribosylamino)-pyrimidine + H2O + H(+) = 5-amino-6-(5-phospho-D-ribosylamino)uracil + NH4(+) [RHEA:21868]
  5-amino-6-(5-phospho-D-ribitylamino)uracil + NADP(+) = 5-amino-6-(5-phospho-D-ribosylamino)uracil + NADPH + H(+) [RHEA:17845]

Sub-pathway: riboflavin from 2-hydroxy-3-oxobutyl phosphate and 5-amino-6-(D-ribitylamino)uracil
Step 1 of 2: 6,7-dimethyl-8-ribityllumazine synthase (EC 2.5.1.78). Genes: ribH (PP2015_2682, A0A0S2K4D6)
  (2S)-2-hydroxy-3-oxobutyl phosphate + 5-amino-6-(D-ribitylamino)uracil = 6,7-dimethyl-8-(1-D-ribityl)lumazine + phosphate + 2 H2O + H(+) [RHEA:26152]
